Organism: Roseovarius azorensis. Proteins placed by automatic annotation (unreviewed entries).

Sub-pathway: 1-deoxy-D-xylulose 5-phosphate from D-glyceraldehyde 3-phosphate and pyruvate
Step 1 of 1: 1-deoxy-D-xylulose-5-phosphate synthase (EC 2.2.1.7). Genes: dxs (SAMN05443999_108118, A0A1H7TB85), dxs (SAMN05443999_11270, A0A1H7VF73)
  D-glyceraldehyde 3-phosphate + pyruvate + H(+) = 1-deoxy-D-xylulose 5-phosphate + CO2 [RHEA:12605]

Pathway: 1-deoxy-D-xylulose 5-phosphate biosynthesis (metabolic intermediate biosynthesis) in Roseovarius azorensis.
